# amino acid metabolism > degradation > serine-glycine-cysteine group > glycine > threonine aldolase

Organism: Physcomitrium patens
Source: MapMan bin assignment (MapMan 3, cosmoss V1.6)

Genes assigned to this bin (1):
- Pp1s102_20V6.1

Identifier: 13.2.5.2.11
Parent bin: amino acid metabolism > degradation > serine-glycine-cysteine group > glycine
